Organism: Dryoscopus gambensis. Proteins placed by automatic annotation (unreviewed entries).

Member: UDP-N-acetylglucosamine--dolichyl-phosphate N-acetylglucosaminephosphotransferase (EC 2.7.8.15). Genes: Dpagt1 (DRYGAM_R01577, A0A851DVX1)
  a di-trans,poly-cis-dolichyl phosphate + UDP-N-acetyl-alpha-D-glucosamine = an N-acetyl-alpha-D-glucosaminyl-diphospho-di-trans,poly-cis-dolichol + UMP [RHEA:13289]
Member: dolichyldiphosphatase (EC 3.6.1.43). Genes: Dolpp1 (DRYGAM_R08356, A0A851E5X6)
  a di-trans,poly-cis-dolichyl diphosphate + H2O = a di-trans,poly-cis-dolichyl phosphate + phosphate + H(+) [RHEA:14385]
Member: xylosylprotein 4-beta-galactosyltransferase (EC 2.4.1.133). Genes: B4galt7 (DRYGAM_R04421, A0A851E898)
  3-O-(beta-D-xylosyl)-L-seryl-[protein] + UDP-alpha-D-galactose = 3-O-(beta-D-galactosyl-(1->4)-beta-D-xylosyl)-L-seryl-[protein] + UDP + H(+) [RHEA:15297]
Member: N-acetylgalactosaminide beta-1,3-galactosyltransferase (EC 2.4.1.122). Genes: C1galt1 (DRYGAM_R01376, A0A851E962)
  an N-acetyl-alpha-D-galactosaminyl derivative + UDP-alpha-D-galactose = a beta-D-galactosyl-(1->3)-N-acetyl-alpha-D-galactosaminyl derivative + UDP + H(+) [RHEA:15621]
Member: alpha-1,6-mannosyl-glycoprotein 6-beta-N-acetylglucosaminyltransferase (EC 2.4.1.155). Genes: Mgat5b (DRYGAM_R02047, A0A851E7T4), Mgat5 (DRYGAM_R07120, A0A851EL07)
  N(4)-{beta-D-GlcNAc-(1->2)-[beta-D-GlcNAc-(1->4)]-alpha-D-Man-(1->3)-[beta-D-GlcNAc-(1->2)-alpha-D-Man-(1->6)]-beta-D-Man-(1->4)-beta-D-GlcNAc-(1->4)-beta-D-GlcNAc}-L-asparaginyl-[protein] + UDP-N-acetyl-alpha-D-glucosamine = N(4)-{beta-D-GlcNAc-(1->2)-[beta-D-GlcNAc-(1->4)]-alpha-D-Man-(1->3)-[beta-D-GlcNAc-(1->2)-[beta-D-GlcNAc-(1->6)]-alpha-D-Man-(1->6)]-beta-D-Man-(1->4)-beta-D-GlcNAc-(1->4)-beta-D-GlcNAc}-L-asparaginyl-[protein] + UDP + H(+) [RHEA:16921]
Member: N-acetyllactosamine synthase (EC 2.4.1.90). Genes: B4galt2 (DRYGAM_R07148, A0A851E0L1), B4galt4 (DRYGAM_R04494, A0A851EJV7), B4galt1 (DRYGAM_R03429, A0A851EVM8)
  N-acetyl-D-glucosamine + UDP-alpha-D-galactose = beta-D-galactosyl-(1->4)-N-acetyl-D-glucosamine + UDP + H(+) [RHEA:17745]
Member: N-acetyllactosamine synthase (EC 2.4.1.90); neolactotriaosylceramide beta-1,4-galactosyltransferase (EC 2.4.1.275); beta-N-acetylglucosaminylglycopeptide beta-1,4-galactosyltransferase (EC 2.4.1.38). Genes: B4galt3_0 (DRYGAM_R13244, A0A851DZZ8)
  N-acetyl-D-glucosamine + UDP-alpha-D-galactose = beta-D-galactosyl-(1->4)-N-acetyl-D-glucosamine + UDP + H(+) [RHEA:17745]
  a beta-D-GlcNAc-(1->3)-beta-D-Gal-(1->4)-beta-D-Glc-(1<->1)-Cer(d18:1(4E)) + UDP-alpha-D-galactose = a neolactoside nLc4Cer(d18:1(4E)) + UDP + H(+) [RHEA:31499]
  an N-acetyl-beta-D-glucosaminyl derivative + UDP-alpha-D-galactose = a beta-D-galactosyl-(1->4)-N-acetyl-beta-D-glucosaminyl derivative + UDP + H(+) [RHEA:22932]
  a neolactoside IV(3)-beta-GlcNAc-nLc4Cer + UDP-alpha-D-galactose = a neolactoside nLc6Cer + UDP + H(+) [RHEA:62548]
  a beta-D-glucosylceramide + UDP-alpha-D-galactose = a beta-D-galactosyl-(1->4)-beta-D-glucosyl-(1<->1)-ceramide + UDP + H(+) [RHEA:62552]
Member: dolichyl-phosphate beta-D-mannosyltransferase (EC 2.4.1.83). Genes: Dpm1 (DRYGAM_R07868, A0A851E8N4)
  a di-trans,poly-cis-dolichyl phosphate + GDP-alpha-D-mannose = a di-trans,poly-cis-dolichyl beta-D-mannosyl phosphate + GDP [RHEA:21184]
Member: dolichyl-diphosphooligosaccharide--protein glycotransferase (EC 2.4.99.18). Genes: Stt3a (DRYGAM_R08179, A0A851DZ05)
  a di-trans,poly-cis-dolichyl diphosphooligosaccharide + L-asparaginyl-[protein] = N(4)-(oligosaccharide-(1->4)-N-acetyl-beta-D-glucosaminyl-(1->4)-N-acetyl-beta-D-glucosaminyl)-L-asparaginyl-[protein] + a di-trans,poly-cis-dolichyl diphosphate + H(+) [RHEA:22980]
Member: galactosylgalactosylxylosylprotein 3-beta-glucuronosyltransferase (EC 2.4.1.135). Genes: B3gat1_0 (DRYGAM_R03233, A0A851E5U6), B3gat1_1 (DRYGAM_R01733, A0A851EDV8), B3gat2 (DRYGAM_R01238, A0A851EEK7)
  3-O-(beta-D-galactosyl-(1->3)-beta-D-galactosyl-(1->4)-beta-D-xylosyl)-L-seryl-[protein] + UDP-alpha-D-glucuronate = 3-O-(beta-D-GlcA-(1->3)-beta-D-Gal-(1->3)-beta-D-Gal-(1->4)-beta-D-Xyl)-L-seryl-[protein] + UDP + H(+) [RHEA:24168]
Member: GDP-Man:Man1GlcNAc2-PP-dolichol alpha-1,3-mannosyltransferase (EC 2.4.1.132); GDP-Man:Man2GlcNAc2-PP-dolichol alpha-1,6-mannosyltransferase (EC 2.4.1.257). Genes: Alg2 (DRYGAM_R05073, A0A851EA90)
  a beta-D-Man-(1->4)-beta-D-GlcNAc-(1->4)-alpha-D-GlcNAc-diphospho-di-trans,poly-cis-dolichol + GDP-alpha-D-mannose = an alpha-D-Man-(1->3)-beta-D-Man-(1->4)-beta-D-GlcNAc-(1->4)-alpha-D-GlcNAc-diphospho-di-trans,poly-cis-dolichol + GDP + H(+) [RHEA:29515]
  an alpha-D-Man-(1->3)-beta-D-Man-(1->4)-beta-D-GlcNAc-(1->4)-alpha-D-GlcNAc-diphospho-di-trans,poly-cis-dolichol + GDP-alpha-D-mannose = an alpha-D-Man-(1->3)-[alpha-D-Man-(1->6)]-beta-D-Man-(1->4)-beta-D-GlcNAc-(1->4)-alpha-D-GlcNAc-diphospho-di-trans,poly-cis-dolichol + GDP + H(+) [RHEA:29519]
Member: GDP-Man:Man3GlcNAc2-PP-dolichol alpha-1,2-mannosyltransferase (EC 2.4.1.131). Genes: Alg11 (DRYGAM_R08725, A0A851E2K3)
  an alpha-D-Man-(1->3)-[alpha-D-Man-(1->6)]-beta-D-Man-(1->4)-beta-D-GlcNAc-(1->4)-alpha-D-GlcNAc-diphospho-di-trans,poly-cis-dolichol + 2 GDP-alpha-D-mannose = an alpha-D-Man-(1->2)-alpha-D-Man-(1->2)-alpha-D-Man-(1->3)-[alpha-D-Man-(1->6)]-beta-D-Man-(1->4)-beta-D-GlcNAc-(1->4)-alpha-D-GlcNAc-diphospho-di-trans,poly-cis-dolichol + 2 GDP + 2 H(+) [RHEA:29523]
Member: dolichyl-P-Man:Man5GlcNAc2-PP-dolichol alpha-1,3-mannosyltransferase (EC 2.4.1.258). Genes: Alg3 (DRYGAM_R08134, A0A851EJG1)
  an alpha-D-Man-(1->2)-alpha-D-Man-(1->2)-alpha-D-Man-(1->3)-[alpha-D-Man-(1->6)]-beta-D-Man-(1->4)-beta-D-GlcNAc-(1->4)-alpha-D-GlcNAc-diphospho-di-trans,poly-cis-dolichol + a di-trans,poly-cis-dolichyl beta-D-mannosyl phosphate = an alpha-D-Man-(1->2)-alpha-D-Man-(1->2)-alpha-D-Man-(1->3)-[alpha-D-Man-(1->3)-alpha-D-Man-(1->6)]-beta-D-Man-(1->4)-beta-D-GlcNAc-(1->4)-alpha-D-GlcNAc-diphospho-di-trans,poly-cis-dolichol + a di-trans,poly-cis-dolichyl phosphate + H(+) [RHEA:29527]
Member: dolichyl-P-Glc:Man9GlcNAc2-PP-dolichol alpha-1,3-glucosyltransferase (EC 2.4.1.267). Genes: Alg6 (DRYGAM_R05931, A0A851E8J7)
  an alpha-D-Man-(1->2)-alpha-D-Man-(1->2)-alpha-D-Man-(1->3)-[alpha-D-Man-(1->2)-alpha-D-Man-(1->3)-[alpha-D-Man-(1->2)-alpha-D-Man-(1->6)]-alpha-D-Man-(1->6)]-beta-D-Man-(1->4)-beta-D-GlcNAc-(1->4)-alpha-D-GlcNAc-diphospho-di-trans,poly-cis-dolichol + a di-trans,poly-cis-dolichyl beta-D-glucosyl phosphate = an alpha-D-Glc-(1->3)-alpha-D-Man-(1->2)-alpha-D-Man-(1->2)-alpha-D-Man-(1->3)-[alpha-D-Man-(1->2)-alpha-D-Man-(1->3)-[alpha-D-Man-(1->2)-alpha-D-Man-(1->6)]-alpha-D-Man-(1->6)]-beta-D-Man-(1->4)-beta-D-GlcNAc-(1->4)-alpha-D-GlcNAc-diphospho-di-trans,poly-cis-dolichol + a di-trans,poly-cis-dolichyl phosphate + H(+) [RHEA:30635]
Member: glucosylceramide beta-1,4-galactosyltransferase (EC 2.4.1.274). Genes: B4galt5 (DRYGAM_R04477, A0A851EA99), B4galt6 (DRYGAM_R11719, A0A851EP51)
  a beta-D-glucosyl-(1<->1')-N-acylsphing-4-enine + UDP-alpha-D-galactose = a beta-D-Gal-(1->4)-beta-D-Glc-(1<->1)-Cer(d18:1(4E)) + UDP + H(+) [RHEA:31495]
Member: protein O-mannose beta-1,4-N-acetylglucosaminyltransferase (EC 2.4.1.312). Genes: Pomgnt2 (DRYGAM_R03796, A0A851EIE3)
  3-O-(alpha-D-mannosyl)-L-threonyl-[protein] + UDP-N-acetyl-alpha-D-glucosamine = 3-O-(N-acetyl-beta-D-glucosaminyl-(1->4)-alpha-D-mannosyl)-L-threonyl-[protein] + UDP + H(+) [RHEA:37663]
Member: polypeptide N-acetylgalactosaminyltransferase (EC 2.4.1.41). Genes: Galnt11 (DRYGAM_R07514, A0A851DW70), Galnt14 (DRYGAM_R04474, A0A851E648), Galnt7 (DRYGAM_R02334, A0A851E9Q6), Galnt16 (DRYGAM_R08848, A0A851EGA5), Galnt3 (DRYGAM_R00943, A0A851ETN9), Galnt10 (DRYGAM_R05346, A0A851EWX6)
  L-threonyl-[protein] + UDP-N-acetyl-alpha-D-galactosamine = a 3-O-[N-acetyl-alpha-D-galactosaminyl]-L-threonyl-[protein] + UDP + H(+) [RHEA:52424]
  L-seryl-[protein] + UDP-N-acetyl-alpha-D-galactosamine = a 3-O-[N-acetyl-alpha-D-galactosaminyl]-L-seryl-[protein] + UDP + H(+) [RHEA:23956]
Member: dolichyl-phosphate-mannose--protein mannosyltransferase (EC 2.4.1.109). Genes: Pomt1 (DRYGAM_R11135, A0A851E0Z9)
  a di-trans,poly-cis-dolichyl beta-D-mannosyl phosphate + L-threonyl-[protein] = 3-O-(alpha-D-mannosyl)-L-threonyl-[protein] + a di-trans,poly-cis-dolichyl phosphate + H(+) [RHEA:53396]
  a di-trans,poly-cis-dolichyl beta-D-mannosyl phosphate + L-seryl-[protein] = 3-O-(alpha-D-mannosyl)-L-seryl-[protein] + a di-trans,poly-cis-dolichyl phosphate + H(+) [RHEA:17377]
Member. Genes: Pomgnt1 (DRYGAM_R01483, A0A851E7C6)
  3-O-(alpha-D-mannosyl)-L-threonyl-[protein] + UDP-N-acetyl-alpha-D-glucosamine = 3-O-(N-acetyl-beta-D-glucosaminyl-(1->2)-alpha-D-mannosyl)-L-threonyl-[protein] + UDP + H(+) [RHEA:54128]
Member. Genes: Fut7 (DRYGAM_R03187, A0A851EQP9)
  an N-acetyl-alpha-neuraminyl-(2->3)-beta-D-galactosyl-(1->4)-N-acetyl-beta-D-glucosaminyl derivative + GDP-beta-L-fucose = an alpha-Neu5Ac-(2->3)-beta-D-Gal-(1->4)-[alpha-L-Fuc-(1->3)]-beta-D-GlcNAc derivative + GDP + H(+) [RHEA:56076]
Member: 4-galactosyl-N-acetylglucosaminide 3-alpha-L-fucosyltransferase (EC 2.4.1.152). Genes: Fut9 (DRYGAM_R13383, A0A851EFU4)
  an N-acetyl-alpha-neuraminyl-(2->3)-beta-D-galactosyl-(1->4)-N-acetyl-beta-D-glucosaminyl derivative + GDP-beta-L-fucose = an alpha-Neu5Ac-(2->3)-beta-D-Gal-(1->4)-[alpha-L-Fuc-(1->3)]-beta-D-GlcNAc derivative + GDP + H(+) [RHEA:56076]
  a beta-D-galactosyl-(1->4)-N-acetyl-beta-D-glucosaminyl derivative + GDP-beta-L-fucose = a beta-D-galactosyl-(1->4)-[alpha-L-fucosyl-(1->3)]-N-acetyl-beta-D-glucosaminyl derivative + GDP + H(+) [RHEA:14257]
  an alpha-Neu5Ac-(2->3)-beta-D-Gal-(1->4)-beta-D-GlcNAc-(1->3)-beta-D-Gal-(1->4)-beta-D-GlcNAc derivative + GDP-beta-L-fucose = an alpha-Neu5Ac-(2->3)-beta-D-Gal-(1->4)-beta-D-GlcNAc-(1->3)-beta-D-Gal-(1->4)-[alpha-L-Fuc-(1->3)]-beta-D-GlcNAc derivative + GDP + H(+) [RHEA:68044]
  a neolactoside nLc4Cer + GDP-beta-L-fucose = a neolactoside III(3)-alpha-Fuc-nLc4Cer + GDP + H(+) [RHEA:48376]
  beta-D-Gal-(1->4)-beta-D-GlcNAc-(1->3)-beta-D-Gal-(1->4)-D-Glc + GDP-beta-L-fucose = beta-D-Gal-(1->4)-[alpha-L-Fuc-(1->3)]-beta-D-GlcNAc-(1->3)-beta-D-Gal-(1->4)-D-Glc + GDP + H(+) [RHEA:77187]
  alpha-N-glycoloylneuraminosyl-(2->3)-beta-D-galactosyl-(1->4)-N-acetyl-beta-D-glucosaminyl-(1->3)-beta-D-galactosyl-(1->4)-N-acetyl-beta-D-glucosaminyl-(1->3)-beta-D-galactosyl-(1->4)-beta-D-glucosyl-(1<->1')-ceramide + GDP-beta-L-fucose = alpha-N-glycoloylneuraminosyl-(2->3)-beta-D-galactosyl-(1->4)-N-acetyl-beta-D-glucosaminyl-(1->3)-beta-D-galactosyl-(1->4)-[alpha-L-fucosyl-(1->3)]-N-acetyl-beta-D-glucosaminyl-(1->3)-beta-D-galactosyl-(1->4)-beta-D-glucosyl-(1<->1')-ceramide + GDP + H(+) [RHEA:48388]
  alpha-D-galactosyl-(1->3)-beta-D-galactosyl-(1->4)-N-acetyl-beta-D-glucosaminyl-(1->3)-beta-D-galactosyl-(1->4)-beta-D-glucosyl-(1<->1')-ceramide + GDP-beta-L-fucose = a neolactoside IV(3)-alpha-Gal,III(3)-alpha-Fuc-nLc4Cer + GDP + H(+) [RHEA:48380]
  an alpha-L-Fuc-(1->2)-beta-D-Gal-(1->4)-beta-D-GlcNAc derivative + GDP-beta-L-fucose = an alpha-L-Fuc-(1->2)-beta-D-Gal-(1->4)-[alpha-L-Fuc-(1->3)]-beta-D-GlcNAc derivative + GDP + H(+) [RHEA:77191]
Member: peptide-O-fucosyltransferase (EC 2.4.1.221). Genes: Pofut1 (DRYGAM_R02072, A0A851E2D2), Fut10 (DRYGAM_R02679, A0A851EPQ0), Fut11 (DRYGAM_R09676, A0A851ESD5)
  L-seryl-[protein] + GDP-beta-L-fucose = 3-O-(alpha-L-fucosyl)-L-seryl-[protein] + GDP + H(+) [RHEA:63644]
  L-threonyl-[protein] + GDP-beta-L-fucose = 3-O-(alpha-L-fucosyl)-L-threonyl-[protein] + GDP + H(+) [RHEA:70491]
Member: polyprenal reductase (EC 1.3.1.94); 3-oxo-5alpha-steroid 4-dehydrogenase (NADP(+)) (EC 1.3.1.22). Genes: Srd5a3 (DRYGAM_R11385, A0A851E114)
  a di-trans,poly-cis-dolichal + NADP(+) = a di-trans,poly-cis-polyprenal + NADPH + H(+) [RHEA:80727]
  androst-4-ene-3,17-dione + NADPH + H(+) = 5alpha-androstan-3,17-dione + NADP(+) [RHEA:50816]
  17beta-hydroxy-5alpha-androstan-3-one + NADP(+) = testosterone + NADPH + H(+) [RHEA:50820]
  a 3-oxo-5alpha-steroid + NADP(+) = a 3-oxo-Delta(4)-steroid + NADPH + H(+) [RHEA:54384]
Other members. Genes: Ddost_0 (DRYGAM_R00328, A0A851DNK4), Alg9 (DRYGAM_R00316, A0A851DU54), Ddost_1 (DRYGAM_R13653, A0A851DUI9), Galnt17 (DRYGAM_R09917, A0A851DUL2), Galnt4 (DRYGAM_R13520, A0A851DX41), Rpn1 (DRYGAM_R05365, A0A851DZ51), Ext1 (DRYGAM_R12963, A0A851E070), Dpm2 (DRYGAM_R09709, A0A851E1E2), Ogt (DRYGAM_R04294, A0A851E3R1), Tmtc2 (DRYGAM_R03909, A0A851E5N7), Ext1c (DRYGAM_R05595, A0A851E5S8), Pomt2 (DRYGAM_R11046, A0A851E8C5), Ostc (DRYGAM_R07493, A0A851EB48), Alg8 (DRYGAM_R11539, A0A851EGZ2), B4galt3_1 (DRYGAM_R01732, A0A851EJZ1), Rpn2 (DRYGAM_R00221, A0A851EQ18), Galnt1 (DRYGAM_R11450, A0A851ERJ7), Tmtc4 (DRYGAM_R02598, A0A851ESP9)

Pathway: protein glycosylation (protein modification) in Dryoscopus gambensis.
